# PITPNA
Organism: Homo sapiens
Evidence: text mining, prediction, high-throughput screens or automatic expansion of pathway diagrams; not curated as such by hand
Identifier: Q00169
Protein name: Phosphatidylinositol transfer protein alpha isoform

Text-mined or predicted regulation:
Transcription factors without a cited paper, each regulates transcription of PITPNA: CTCF, ETS1, FOXA1, GATA3, SPI1, TFAP2C [PAZAR, DoRothEA confidence D]